5-phospho-alpha-D-ribose 1-diphosphate biosynthesis in Dethiosulfatibacter aminovorans DSM 17477

Class: Metabolic intermediate biosynthesis. Proteins placed by automatic annotation (unreviewed entries).

Sub-pathway: 5-phospho-alpha-D-ribose 1-diphosphate from D-ribose 5-phosphate (route I)
Step 1 of 1: ribose-phosphate diphosphokinase (EC 2.7.6.1). Genes: prs (SAMN02745751_02865, A0A1M6KCJ1)
  D-ribose 5-phosphate + ATP = 5-phospho-alpha-D-ribose 1-diphosphate + AMP + H(+) [RHEA:15609]

Not placed at a step:
Member: phosphopentomutase (EC 5.4.2.7). Genes: deoB (SAMN02745751_00833, A0A1M6DA41)
  2-deoxy-alpha-D-ribose 1-phosphate = 2-deoxy-D-ribose 5-phosphate [RHEA:27658]
  alpha-D-ribose 1-phosphate = D-ribose 5-phosphate [RHEA:18793]
